Coenzyme metabolism > iron-sulfur cluster assembly machinery > mitochondrial ISC system > transfer phase > chaperone (HSCB)
Tarenaya hassleriana, MapMan bin assignment (PLAZA 5.0)

Identifier: 7.11.2.2.6
Parent bin: Coenzyme metabolism > iron-sulfur cluster assembly machinery > mitochondrial ISC system > transfer phase

Genes assigned to this bin (1):
- THA.LOC104816627
